Organism: Acetomicrobium mobile DSM 13181, genome GCF_000266925.1 (Synergistota); 8 of 8 orthologous groups of one pathway present.

- NtpA, Archaeal/vacuolar-type H+-ATPase catalytic subunit A/Vma1 (COG1155; EC 7.1.2.2): ANAMO_RS04040 (WP_041459753.1, 591 aa), ANAMO_RS04435 (WP_014806763.1, 600 aa), ANAMO_RS09385 (WP_014807714.1, 592 aa)
  ATP + H2O + 4 H(+)(in) = ADP + phosphate + 5 H(+)(out)
- NtpB, Archaeal/vacuolar-type H+-ATPase subunit B/Vma2 (COG1156; EC 7.1.2.2): ANAMO_RS04045 (WP_014806691.1, 468 aa), ANAMO_RS04430 (WP_014806762.1, 474 aa), ANAMO_RS09380 (WP_014807713.1, 456 aa)
  ATP + H2O + 4 H(+)(in) = ADP + phosphate + 5 H(+)(out)
- NtpI, Archaeal/vacuolar-type H+-ATPase subunit I/STV1 (COG1269; EC 7.1.2.2): ANAMO_RS04015 (WP_014806685.1, 642 aa), ANAMO_RS04460 (WP_014806768.1, 677 aa), ANAMO_RS09405 (WP_245529650.1, 651 aa)
  ATP + H2O + 4 H(+)(in) = ADP + phosphate + 5 H(+)(out)
- NtpE, Archaeal/vacuolar-type H+-ATPase subunit E/Vma4 (COG1390; EC 7.1.2.2): ANAMO_RS04450 (WP_014806766.1, 196 aa), ANAMO_RS09390 (WP_014807715.1, 205 aa)
  ATP + H2O + 4 H(+)(in) = ADP + phosphate + 5 H(+)(out)
- NtpD, Archaeal/vacuolar-type H+-ATPase subunit D/Vma8 (COG1394; EC 7.1.2.2): ANAMO_RS04050 (WP_014806692.1, 208 aa), ANAMO_RS04425 (WP_014806761.1, 210 aa), ANAMO_RS09420 (WP_014807721.1, 207 aa)
  ATP + H2O + 4 H(+)(in) = ADP + phosphate + 5 H(+)(out)
- NtpF, Archaeal/vacuolar-type H+-ATPase subunit F/Vma7 (COG1436; EC 7.1.2.2): ANAMO_RS04440 (WP_014806764.1, 112 aa), ANAMO_RS09395 (WP_014807716.1, 103 aa)
  ATP + H2O + 4 H(+)(in) = ADP + phosphate + 5 H(+)(out)
- NtpC, Archaeal/vacuolar-type H+-ATPase subunit C/Vma6 (COG1527; EC 7.1.2.2): ANAMO_RS04030 (WP_014806688.1, 345 aa), ANAMO_RS04445 (WP_014806765.1, 338 aa), ANAMO_RS09410 (WP_014807719.1, 364 aa)
  ATP + H2O + 4 H(+)(in) = ADP + phosphate + 5 H(+)(out)
- NtpH, Archaeal/vacuolar-type H+-ATPase subunit H (COG2811; EC 7.1.2.2): ANAMO_RS04465 (WP_014806769.1, 108 aa)
  ATP + H2O + 4 H(+)(in) = ADP + phosphate + 5 H(+)(out)

Pathway or system: A/V-type ATP synthase.
